# Photosynthesis > photophosphorylation > chlororespiration > NADH dehydrogenase-like (NDH) complex > subcomplex A > component NdhO

Organism: Ceratophyllum demersum
Source: MapMan bin assignment (PLAZA 5.0)

Genes assigned to this bin (2):
- CDE02G1359
- CDE08G0468

Identifier: 1.1.8.1.2.8
Parent bin: Photosynthesis > photophosphorylation > chlororespiration > NADH dehydrogenase-like (NDH) complex > subcomplex A
